Organism: Treponema succinifaciens DSM 2489. Proteins placed by automatic annotation (unreviewed entries).

Sub-pathway: L-valine from pyruvate
Step 1 of 4: acetolactate synthase (EC 2.2.1.6). Genes: Tresu_1469 (F2NS70), Tresu_2055 (F2NW72), Tresu_0381 (F2NWZ9)
  2 pyruvate + H(+) = (2S)-2-acetolactate + CO2 [RHEA:25249]
Step 3 of 4: dihydroxy-acid dehydratase (EC 4.2.1.9). Genes: ilvD (Tresu_2056, F2NW73)
  (2R)-2,3-dihydroxy-3-methylbutanoate = 3-methyl-2-oxobutanoate + H2O [RHEA:24809]
  (2R,3R)-2,3-dihydroxy-3-methylpentanoate = (S)-3-methyl-2-oxopentanoate + H2O [RHEA:27694]
Step 4 of 4: branched-chain-amino-acid transaminase (EC 2.6.1.42). Genes: Tresu_2160 (F2NWA8)
  L-valine + 2-oxoglutarate = 3-methyl-2-oxobutanoate + L-glutamate [RHEA:24813]
  L-leucine + 2-oxoglutarate = 4-methyl-2-oxopentanoate + L-glutamate [RHEA:18321]
  L-isoleucine + 2-oxoglutarate = (S)-3-methyl-2-oxopentanoate + L-glutamate [RHEA:24801]

Not placed at a step:
Other members. Genes: Tresu_0805 (F2NXC0)

Pathway: L-valine biosynthesis (amino-acid biosynthesis) in Treponema succinifaciens DSM 2489.
